Nicotinate and nicotinamide metabolism in Methanosarcina horonobensis HB-1 = JCM 15518
Subsystem of KBase model GCF_000970285.1, a genome-scale metabolic model of Methanosarcina horonobensis HB-1 = JCM 15518. It holds 11 reactions and 9 genes.
The model file names no subsystems; reactions are grouped by the subsystem or pathway that their identifiers have in BiGG, VMH, KEGG or MetaCyc, so a group may be only a fragment of its pathway.

- H2O + Nicotinamide ribonucleotide → Phosphate + N-Ribosylnicotinamide in the cytosol. Nicotinamide ribonucleotide phosphohydrolase (EC 3.1.3.5), encoded by MSHOH_RS00040.
- NAD + L-Aspartate → NADH + 2 H+ + Iminoaspartate in the cytosol. L-aspartate:NAD+ oxidoreductase (deaminating) (EC 1.4.1.21), encoded by MSHOH_RS17510.
- Glycerone-phosphate + Iminoaspartate → 2 H2O + Phosphate + Quinolinate in the cytosol. glycerone phosphate:iminosuccinate alkyltransferase (cyclizing) (EC 2.5.1.72), encoded by nadA [MSHOH_RS10475] and nadA [MSHOH_RS17505].
- H+ + PRPP + Quinolinate → CO2 + PPi + Nicotinate ribonucleotide in the cytosol. Nicotinate-nucleotide:pyrophosphate phosphoribosyltransferase (carboxylating) (EC 2.4.2.19), encoded by nadC [MSHOH_RS17520].
- H2O + Nicotinate ribonucleotide → Phosphate + Nicotinate D-ribonucleoside in the cytosol. Nicotinate D-ribonucleotide phosphohydrolase (EC 3.1.3.5), encoded by MSHOH_RS00040.
- PPi + Nicotinate ribonucleotide ⇌ PRPP + Niacin in the cytosol. Nicotinate D-ribonucleotide:diphosphate phosphoribosyltransferase (EC 2.4.2.11), encoded by pncB [MSHOH_RS13640].
- ATP + Nicotinate ribonucleotide → PPi + Deamido-NAD in the cytosol. ATP:nicotinamide-nucleotide adenylyltransferase (EC 2.7.7.1, 2.7.7.18), no gene assigned.
- ATP + NH3 + Deamido-NAD → NAD + PPi + AMP + 2 H+ in the cytosol. deamido-NAD+:ammonia ligase (AMP-forming) (EC 6.3.1.5, 6.3.5.1), encoded by nadE [MSHOH_RS04315] and MSHOH_RS16420.
- ATP + Nicotinamide ribonucleotide ⇌ NAD + PPi in the cytosol. ATP:nicotinamide-nucleotide adenylyltransferase (EC 2.7.7.1, 2.7.7.18), encoded by MSHOH_RS04255.
- NADP + L-Aspartate → NADPH + 2 H+ + Iminoaspartate in the cytosol. L-aspartate:NADP+ oxidoreductase (deaminating) (EC 1.4.1.21), encoded by MSHOH_RS17510.
- ATP + NAD ⇌ NADP + ADP + H+ in the cytosol. ATP:NAD+ 2'-phosphotransferase (EC 2.7.1.23), encoded by MSHOH_RS08610.

Genes: nadA, MSHOH_RS00040, MSHOH_RS17510, nadC, MSHOH_RS04255, pncB, MSHOH_RS08610, nadE, MSHOH_RS16420